Pathway: ECM-receptor interaction - Aquila chrysaetos chrysaetos (golden eagle)
KEGG pathway achc04512
Organism: Aquila chrysaetos chrysaetos (golden eagle) (Eukaryotes > Animals > Birds > Accipitriformes)
Derived from the reference map by orthology, which does not show that the pathway is active here.
Class: Environmental Information Processing > Signaling molecules and interaction

The extracellular matrix (ECM) consists of a complex mixture of structural and functional macromolecules and serves an important role in tissue and organ morphogenesis and in the maintenance of cell and tissue structure and function. Specific interactions between cells and the ECM are mediated by transmembrane molecules, mainly integrins and perhaps also proteoglycans, CD36, or other cell-surface-associated components. These interactions lead to a direct or indirect control of cellular activities such as adhesion, migration, differentiation, proliferation, and apoptosis. In addition, integrins function as mechanoreceptors and provide a force-transmitting physical link between the ECM and the cytoskeleton. Integrins are a family of glycosylated, heterodimeric transmembrane adhesion receptors that consist of noncovalently bound alpha- and beta-subunits.

## Interactions and regulation (reference wiring, genes placed by orthology)
- Key: -> activation, -| inhibition, => induced expression, =| repressed expression, --- binding, -+- dissociation, ..> indirect effect, -/- lost interaction, ... state change.
- COL1A2 group (COL1A2, COL1A1, COL2A1, COL4A6, COL4A5, COL4A2, COL4A1, COL4A3, COL4A4, COL6A1, COL6A2, COL6A3, COL9A1, COL9A3, COL9A2) -> the complex of ITGB1 + ITGA1
- LAMC1 group (LAMC1, LAMB1, LAMA1, LAMA2, LAMA5, LAMA3, LAMA4, LAMB3, LAMB4, LAMC2, LAMC3, 115353757 [LAMB2], 115353759 [LAMB2]) -> the complex of ITGB1 + ITGA1
- COL1A2 group -> the complex of ITGA2 + ITGB1
- LAMC1 group -> the complex of ITGA2 + ITGB1
- FN1 -> the complex of ITGA8 + ITGB1
- VTN -> the complex of ITGA8 + ITGB1
- TNC group (TNC, TNXB, TNR, TNN) -> the complex of ITGA8 + ITGB1
- the complex of NPNT + FREM1/FREM2 + FRAS1 -> the complex of ITGA8 + ITGB1
- VTN -> the complex of ITGAV + ITGB3
- FN1 -> the complex of ITGAV + ITGB3
- VWF -> the complex of ITGAV + ITGB3
- SPP1 -> the complex of ITGAV + ITGB3
- IBSP -> the complex of ITGAV + ITGB3
- 115346442 [DMP1] -> the complex of ITGAV + ITGB3
- MEPE -> the complex of ITGAV + ITGB3
- COL1A2 group -> SDC1/SDC4
- FN1 -> SDC1/SDC4
- CHAD -> the complex of ITGA2 + ITGB1
- LAMC1 group -> the complex of ITGA3 + ITGB1
- RELN -> the complex of ITGA3 + ITGB1
- THBS1 group (THBS1, THBS4, THBS3, COMP, THBS2) -> the complex of ITGA3 + ITGB1
- COL1A2 group -> the complex of ITGA3 + ITGB1
- TNC group -> the complex of ITGA9 + ITGB1
- SPP1 -> the complex of ITGA9 + ITGB1
- COL1A2 group -> the complex of ITGA9 + ITGB1
- LAMC1 group -> the complex of ITGA9 + ITGB1
- TNC group -> the complex of ITGAV + ITGB3
- THBS1 group -> the complex of ITGAV + ITGB3
- VTN -> the complex of ITGA2B + ITGB3
- FN1 -> the complex of ITGA2B + ITGB3
- VWF -> the complex of ITGA2B + ITGB3
- THBS1 group -> the complex of ITGA2B + ITGB3
- THBS1 group -> SDC1/SDC4
- TNC group -> SDC1/SDC4
- LAMC1 group -> SV2C/SV2B/SV2A
- FN1 -> the complex of ITGA3 + ITGB1
- FN1 -> the complex of ITGA4 + ITGB1
- SPP1 -> the complex of ITGA4 + ITGB1
- COL1A2 group -> the complex of ITGA10 + ITGB1
- COL1A2 group -> the complex of ITGA11 + ITGB1
- FN1 -> the complex of ITGAV + ITGB1
- VTN -> the complex of ITGAV + ITGB5
- IBSP -> the complex of ITGAV + ITGB5
- SPP1 -> the complex of ITGAV + ITGB5
- FN1 -> the complex of ITGB6 + ITGAV
- THBS1 group -> CD36
- VWF -> the complex of GP9 + GP1BB + GP1BA + GP5
- FN1 -> ITGB1
- LAMC1 group -> the complex of ITGA6 + ITGB1
- SPP1 -> the complex of ITGAV + ITGB1
- VTN -> the complex of ITGAV + ITGB1
- TNC group -> the complex of ITGB6 + ITGAV
- COL1A2 group -> the complex of ITGB8 + ITGAV
- FN1 -> the complex of ITGB8 + ITGAV
- LAMC1 group -> the complex of ITGB8 + ITGAV
- LAMC1 group -> DAG1
- AGRN -> DAG1
- HSPG2 -> DAG1
- THBS1 group -> CD47
- LAMC1 group -> the complex of ITGA7 + ITGB1
- FN1 -> the complex of ITGA4 + ITGB7
- VTN -> the complex of ITGB8 + ITGAV
- LAMC1 group -> the complex of ITGB4 + ITGA6
- HMMR is linked to Hyaluronic acid via Hyaluronic acid

## Genes
- DAG1 (115333233): LOW QUALITY PROTEIN: dystroglycan [K06265]
- GP9 (115333439): platelet glycoprotein IX [K06263]
- COL4A6 (115333514): collagen alpha-6(IV) chain isoform X1 [K06237]
- COL4A5 (115333515): collagen alpha-5(IV) chain isoform X1 [K06237]
- HMMR (115334383): hyaluronan mediated motility receptor isoform X3 [K06267]
- COL4A2 (115334510): collagen alpha-2(IV) chain [K06237]
- COL4A1 (115334511): collagen alpha-1(IV) chain [K06237]
- LAMB3 (115335073): laminin subunit beta-3 isoform X1 [K06244]
- TNC (115335124): tenascin isoform X1 [K06252]
- LAMC3 (115335396): laminin subunit gamma-3 isoform X1 [K06247]
- THBS1 (115336101): thrombospondin-1 [K16857]
- ITGA2 (115336494): integrin alpha-2 isoform X2 [K06481]
- ITGA1 (115336652): integrin alpha-1 [K06480]
- LAMA4 (115336697): laminin subunit alpha-4 [K06241]
- SV2C (115337111): synaptic vesicle glycoprotein 2C [K06258]
- THBS4 (115337173): thrombospondin-4 isoform X1 [K04659]
- FREM1 (115337180): FRAS1-related extracellular matrix protein 1 isoform X1 [K23380]
- TNXB (115338478): LOW QUALITY PROTEIN: tenascin-X [K06252]
- COL9A1 (115338690): collagen alpha-1(IX) chain [K08131]
- LAMA5 (115338771): laminin subunit alpha-5 isoform X1 [K06240]
- ITGB8 (115338779): integrin beta-8 isoform X1 [K06591]
- COL9A3 (115339039): collagen alpha-3(IX) chain [K08131]
- COL1A2 (115339332): collagen alpha-2(I) chain isoform X1 [K06236]
- ITGB1 (115339345): integrin beta-1 isoform X1 [K05719]
- SDC4 (115339385): syndecan-4 isoform X1 [K16338]
- ITGA9 (115339665): integrin alpha-9 isoform X1 [K06585]
- ITGA8 (115339680): integrin alpha-8 isoform X1 [K06584]
- LAMA1 (115340241): laminin subunit alpha-1 isoform X1 [K05637]
- LAMA3 (115340547): laminin subunit alpha-3 isoform X1 [K06240]
- LAMB1 (115341098): laminin subunit beta-1 [K05636]
- ITGB4 (115341344): integrin beta-4 isoform X1 [K06525]
- RELN (115341399): reelin isoform X1 [K06249; EC 3.4.21.-]
- SV2B (115341746): synaptic vesicle glycoprotein 2B [K06258]
- CD36 (115341892): platelet glycoprotein 4 [K06259]
- ITGA11 (115341970): integrin alpha-11 isoform X1 [K06587]
- CHAD (115342087): LOW QUALITY PROTEIN: chondroadherin [K06248]
- LAMB4 (115342319): LOW QUALITY PROTEIN: laminin subunit beta-4 [K06245]
- ITGA4 (115342518): integrin alpha-4 [K06483]
- FN1 (115342628): fibronectin isoform X1 [K05717]
- ITGA6 (115342642): integrin alpha-6 isoform X1 [K06485]
- SPP1 (115342701): osteopontin isoform X1 [K06250]
- COL6A1 (115342793): collagen alpha-1(VI) chain [K06238]
- COL6A2 (115342795): collagen alpha-2(VI) chain isoform X1 [K06238]
- ITGB5 (115342811): LOW QUALITY PROTEIN: integrin beta-5 [K06588]
- AGRN (115342933): agrin isoform X1 [K06254]
- COL6A3 (115343010): collagen alpha-3(VI) chain isoform X1 [K06238]
- HSPG2 (115343089): LOW QUALITY PROTEIN: basement membrane-specific heparan sulfate proteoglycan core protein [K06255]
- ITGAV (115343263): integrin alpha-V isoform X1 [K06487]
- ITGB6 (115343304): integrin beta-6 [K06589]
- CD47 (115343737): leukocyte surface antigen CD47 isoform X1 [K06266]
- COL1A1 (115344337): LOW QUALITY PROTEIN: collagen alpha-1(I) chain [K06236]
- ITGA3 (115344340): integrin alpha-3 [K06482]
- LAMA2 (115344599): laminin subunit alpha-2 isoform X1 [K05637]
- ITGA2B (115344825): LOW QUALITY PROTEIN: integrin alpha-IIb [K06476]
- FRAS1 (115344886): extracellular matrix organizing protein FRAS1 [K23379]
- ITGB3 (115345001): integrin beta-3 [K06493]
- NPNT (115345166): nephronectin isoform X1 [K06824]
- GP1BB (115345739): platelet glycoprotein Ib beta chain [K06262]
- ITGA10 (115345835): integrin alpha-10 isoform X1 [K06586]
- THBS3 (115346290): thrombospondin-3 isoform X1 [K04659]
- SV2A (115346302): synaptic vesicle glycoprotein 2A [K06258]
- 115346442: dentin matrix acidic phosphoprotein 1-like [K23328]
- MEPE (115346915): matrix extracellular phosphoglycoprotein [K26442]
- IBSP (115347051): bone sialoprotein 2 isoform X1 [K06253]
- VTN (115347424): vitronectin [K06251]
- GP5 (115347686): platelet glycoprotein V isoform X2 [K06260]
- COL4A3 (115347688): collagen alpha-3(IV) chain isoform X1 [K06237]
- COL4A4 (115347689): collagen alpha-4(IV) chain [K06237]
- GP1BA (115348665): platelet glycoprotein Ib alpha chain isoform X2 [K06261]
- LAMC1 (115349081): laminin subunit gamma-1 [K05635]
- TNR (115349187): tenascin-R isoform X1 [K06252]
- LAMC2 (115349362): laminin subunit gamma-2 [K06246]
- COMP (115349574): cartilage oligomeric matrix protein [K04659]
- TNN (115349663): tenascin-N [K06252]
- THBS2 (115350361): thrombospondin-2 [K04659]
- COL2A1 (115350854): LOW QUALITY PROTEIN: collagen alpha-1(II) chain [K19719]
- ITGA7 (115350858): integrin alpha-7 [K06583]
- SDC1 (115351263): syndecan-1 [K06257]
- ITGB7 (115351399): integrin beta-7 [K06590]
- COL9A2 (115352154): collagen alpha-2(IX) chain [K08131]
- VWF (115352510): von Willebrand factor [K03900]
- FREM2 (115353459): FRAS1-related extracellular matrix protein 2 [K23380]
- 115353757: LOW QUALITY PROTEIN: laminin subunit beta-2-like [K06243]
- 115353759: laminin subunit beta-2-like isoform X1 [K06243]

## Compounds on the reference map, across all species
Hyaluronic acid

## Related pathways
- Focal adhesion
